Organism: Cucumis sativus L.
Source: MapMan bin assignment (PLAZA 5.0)

Genes assigned to this bin (1):
- CsaV3_5G010220

MapMan bin: Amino acid metabolism > biosynthesis > shikimate family > tryptophan > phosphoribosyanthranilate isomerase
Identifier: 4.1.5.3.3
Parent bin: Amino acid metabolism > biosynthesis > shikimate family > tryptophan
